Pathway: Phenazine biosynthesis - Lentibacillus amyloliquefaciens
KEGG pathway lao00405
Organism: Lentibacillus amyloliquefaciens (Prokaryotes > Bacteria > Bacilli > Lentibacillus)
The steps and any description are KEGG's general ones. This genome's genes are matched to them by orthology.
Class: Metabolism > Biosynthesis of other secondary metabolites

[Reactions]
5-Methylphenazine-1-carboxylate => Pyocyanine. 5-Methylphenazine-1-carboxylate + NADH + Oxygen <=> Pyocyanine + NAD+ + CO2 + H2O (R11346, EC 1.14.13.218). Catalysed by 5-methylphenazine-1-carboxylate 1-monooxygenase: AOX59_16860.
Chorismate => Anthranilate. Chorismate + L-Glutamine <=> Anthranilate + Pyruvate + L-Glutamate (R00986, EC 4.1.3.27). Catalysed by anthranilate synthase component I: AOX59_11895.
Phenazine-1-carboxylate => 1-Hydroxyphenazine. Phenazine-1-carboxylate + NADH + Oxygen + H+ <=> 1-Hydroxyphenazine + NAD+ + CO2 + H2O (R11578, EC 1.14.13.218). Catalysed by 5-methylphenazine-1-carboxylate 1-monooxygenase: AOX59_16860.
